A6J6N9
Organism: Rattus norvegicus (translated from human by orthology)
Identifier: A6J6N9

Regulation collected from pathway and interaction resources:
- Binding partners, no direction known: S100a14 [HPRD, HuRI, IntAct, SPIKE; PMID 16189514, 25416956, 32296183]